Regulon: LOC103832647 targets
Species: Brassica rapa
Database: PlantRegMap
Product: ethylene-responsive transcription factor RAP2-12
Method: promoter motif matches that lie in conserved elements or pass the FunTFBS conservation filter

Targets with a functional binding site (FunTFBS) (399):
LOC103855258 LOC103855458 LOC103854511 LOC103875190 LOC103839946 LOC103830761 LOC103870088 LOC103842082 LOC103859616 LOC103848840 LOC103870893 LOC103845857 LOC103863841 LOC103872613 LOC103859414 LOC103849000 LOC103847662 LOC103869882 LOC103856952 LOC103842040 LOC103827676 LOC103867212 LOC103834865 LOC103875386 LOC103837787
TRNAT-AGU LOC103860660 LOC103837515 LOC103850699 LOC103844603 LOC103848547 LOC103847168 LOC103851018 LOC103862997 LOC103831979 LOC103835742 LOC103856694 LOC103874303 LOC103855255 LOC103851228 LOC103850681 LOC103831890 LOC103867175 LOC103847980 LOC103836719 LOC103830735 LOC103836977 LOC103863423 LOC103872580 LOC103830052
LOC103831397 LOC103830444 LOC103869733 LOC103832557 LOC103833190 LOC103831007 LOC103853997 LOC103859787 LOC103868135 LOC103842765 LOC103841401 LOC103870658 LOC103847515 LOC103855296 LOC103843497 LOC103850612 LOC103849863 LOC103863485 LOC103853240 LOC103827735 LOC103857611 LOC103828831 LOC103872970 LOC103866501 LOC103873700
LOC103872617 LOC103850836 LOC103862163 LOC103843008 LOC103835988 LOC103831911 LOC103845981 LOC103851434 LOC103854703 LOC103864677 LOC103831978 LOC103831693 LOC103859055 LOC103832323 LOC103845247 LOC103854315 LOC103849538 LOC103855112 LOC103845449 LOC103861619 LOC103841818 LOC103864337 LOC103869626 LOC103847205 LOC103875300
LOC103871282 LOC103859358 LOC103863020 LOC103828276 LOC103873110 LOC103857079 LOC103859887 LOC103849767 LOC103856575 LOC103847598 LOC103832837 LOC103857739 LOC103852593 LOC103856291 LOC103834021 LOC103836718 LOC103861536 LOC103874316 LOC103862368 LOC103847508 LOC103838958 LOC103858600 LOC103851631 LOC103859834 LOC103843350
LOC103854427 LOC103843655 LOC103850610 LOC103846430 LOC103868194 LOC103849773 LOC103851724 LOC103872275 LOC103868192 LOC103861630 LOC103874641 LOC103830281 LOC103839075 LOC103836455 LOC103844868 LOC103837369 LOC103835636 LOC103834613 LOC103850429 LOC103834441 LOC103866990 LOC103832060 LOC103866700 LOC103846844 LOC103828805
LOC103865936 LOC103839174 LOC103841986 LOC103833699 LOC103835821 LOC103846234 LOC103831053 LOC103861799 LOC103870895 LOC103842244 LOC103871111 LOC103835201 LOC103847555 LOC103842730 LOC103863504 LOC103870294 LOC103865019 LOC103870301 LOC103856126 LOC103848884 LOC103841150 LOC103868926 LOC103859825 LOC103832954 LOC103843266
LOC103847258 LOC103829671 LOC103863796 LOC103832949 LOC103854186 LOC103842104 LOC103870894 LOC103870345 LOC103853641 LOC103854661 LOC103831287 LOC103849859 LOC103870442 LOC103854624 LOC103855991 LOC103854583 LOC103846587 LOC103852552 LOC103875342 LOC103872721 LOC103862385 LOC103841283 LOC103849775 LOC103861118 LOC103850862
TRNAD-GUC LOC103835558 LOC103838238 LOC103845185 LOC103864952 LOC103841734 LOC103866694 LOC103859542 LOC103871222 LOC103857342 LOC103863091 LOC103859166 LOC103836599 LOC103835280 LOC103832839 LOC103868925 LOC103872090 LOC103874938 LOC103831424 LOC103846034 LOC103868496 LOC103827695 LOC103869884 LOC103873714 LOC103845648
LOC103842559 LOC103843274 LOC103828930 LOC103858108 LOC103858379 LOC103871018 LOC103847914 LOC103851431 LOC103862963 LOC103847595 LOC103864255 LOC103865652 LOC103868719 LOC103839825 LOC103847524 LOC103866682 LOC103828814 LOC103828964 LOC103839367 LOC103848008 LOC103855172 TRNAW-CCA LOC103835935 LOC103854463 LOC103842879
LOC103831793 LOC103828955 LOC103842054 LOC103846955 LOC103845117 LOC103870348 LOC103866624 LOC103851721 LOC103848777 LOC103859886 LOC103844064 LOC103841026 LOC103871139 LOC103833578 LOC103870525 LOC103833360 LOC103864425 LOC103832011 LOC103835990 LOC103848447 LOC103850015 LOC103850679 LOC103849227 LOC103843738 LOC103831788
LOC103874225 LOC103855651 LOC103827924 LOC103832474 LOC103839366 LOC103832556 LOC103846972 LOC103840670 LOC103869796 LOC103875301 LOC103829941 LOC103837370 LOC103836086 LOC103834778 LOC103849253 LOC103870264 LOC103861353 LOC103842632 LOC103845369 LOC103845554 LOC103861382 LOC103855911 LOC103833358 LOC103866607 LOC103835904
LOC103846584 LOC103869740 LOC103830654 LOC103835203 LOC103874901 LOC103872195 LOC103827748 LOC103870425 LOC103858739 LOC103866504 LOC103830832 LOC103851414 LOC103850299 LOC103845524 LOC103866967 LOC103853946 LOC103855988 LOC103829942 LOC103853864 LOC103838914 LOC103845546 LOC103868560 LOC103869709 LOC103831356 LOC103859040
LOC103873902 LOC103862682 LOC103845248 LOC103872142 LOC103843515 LOC103831544 LOC103868849 LOC103829952 LOC103834005 LOC103830860 LOC103837897 LOC103853345 LOC103864697 LOC103835204 LOC103843548 LOC103873881 LOC103843275 LOC103868701 LOC103858746 LOC103865165 LOC103842126 LOC103856511 LOC103866388 LOC103851524 LOC103829201
LOC103831909 LOC103869154 LOC103832540 LOC103835044 LOC103870130 LOC103872752 LOC103868920 LOC103841661 LOC103842277 LOC103860771 LOC103855760 LOC103867589 LOC103844331 LOC103870528 LOC103872518 LOC103830805 LOC103835484 LOC103831899 LOC103831658 LOC103874045 LOC103844070 LOC103863604 LOC103831542 LOC103837550 LOC103833891
LOC103836464 LOC103853382 LOC103874302 LOC103828733 LOC103839029 LOC103841740 LOC103871852 LOC103858979 LOC103837187 LOC103855455 LOC103856579 LOC103851636 LOC103857242 LOC103870596 LOC103858446 LOC103871858 LOC103847962 LOC103832835 LOC103830608 LOC103863615 LOC103868060 LOC103857026 LOC103853554 LOC103859167

Targets with a motif in a conserved element (1525):
LOC103827514, LOC103827555, LOC103827600, LOC103827608, LOC103827616, LOC103827626, LOC103827634, LOC103827656, LOC103827732, LOC103827745, LOC103827790, LOC103827799, LOC103827803, LOC103827950, LOC103827954, LOC103827991, LOC103828051, LOC103828059, LOC103828081, LOC103828093, LOC103828105, LOC103828120, LOC103828137, LOC103828142, LOC103828169,
LOC103828172, LOC103828184, LOC103828188, LOC103828201, LOC103828365, LOC103828407, LOC103828476, LOC103828507, LOC103828547, LOC103828555, LOC103828558, LOC103828561, LOC103828577, LOC103828579, LOC103828592, LOC103828779, LOC103828794, LOC103828836, LOC103828924, LOC103828980, LOC103828995, LOC103829061, LOC103829063, LOC103829081, LOC103829085,
LOC103829116, LOC103829151, LOC103829200, LOC103829232, LOC103829277, LOC103829334, LOC103829338, LOC103829455, LOC103829527, LOC103829546, LOC103829558, LOC103829606, LOC103829648, LOC103829668, LOC103829810, LOC103829910, LOC103829960, LOC103829976, LOC103829989, LOC103830097, LOC103830102, LOC103830141, LOC103830178, LOC103830233, LOC103830273,
LOC103830278, LOC103830295, LOC103830304, LOC103830329, LOC103830343, LOC103830344, LOC103830370, LOC103830395, LOC103830397, LOC103830398, LOC103830492, LOC103830504, LOC103830543, LOC103830622, LOC103830628, LOC103830632, LOC103830661, LOC103830697, LOC103830729, LOC103830755, LOC103830759, LOC103830806, LOC103830808, LOC103830856, LOC103830872,
LOC103830938, LOC103830982, LOC103831019, LOC103831034, LOC103831049, LOC103831094, LOC103831165, LOC103831173, LOC103831220, LOC103831299, LOC103831316, LOC103831334, LOC103831336, LOC103831409, LOC103831429, LOC103831441, LOC103831511, LOC103831560, LOC103831575, LOC103831595, LOC103831682, LOC103831683, LOC103831704, LOC103831720, LOC103831756,
LOC103831803, LOC103831819, LOC103831860, LOC103831863, LOC103831867, LOC103831868, LOC103831880, LOC103831881, LOC103831940, LOC103831945, LOC103831993, LOC103832016, LOC103832028, LOC103832043, LOC103832070, LOC103832118, LOC103832165, LOC103832170, LOC103832181, LOC103832216, LOC103832258, LOC103832270, LOC103832350, LOC103832353, LOC103832365,
LOC103832366, LOC103832375, LOC103832441, LOC103832461, LOC103832504, LOC103832521, LOC103832539, LOC103832579, LOC103832610, LOC103832713, LOC103832766, LOC103832768, LOC103832842, LOC103832873, LOC103832876, LOC103832970, LOC103833164, LOC103833166, LOC103833399, LOC103833420, LOC103833482, LOC103833528, LOC103833541, LOC103833543, LOC103833737,
LOC103833739, LOC103833903, LOC103834037, LOC103834090, LOC103834111, LOC103834112, LOC103834128, LOC103834156, LOC103834209, LOC103834253, LOC103834312, LOC103834331, LOC103834366, LOC103834396, LOC103834426, LOC103834440, LOC103834476, LOC103834492, LOC103834543, LOC103834589, LOC103834625, LOC103834664, LOC103834696, LOC103834721, LOC103834800,
LOC103834842, LOC103834876, LOC103834884, LOC103834935, LOC103834945, LOC103834960, LOC103835051, LOC103835101, LOC103835147, LOC103835155, LOC103835167, LOC103835209, LOC103835213, LOC103835252, LOC103835288, LOC103835326, LOC103835339, LOC103835398, LOC103835400, LOC103835440, LOC103835444, LOC103835454, LOC103835470, LOC103835474, LOC103835476,
LOC103835526, LOC103835566, LOC103835618, LOC103835652, LOC103835739, LOC103835740, LOC103835800, LOC103835820, LOC103835831, LOC103835863, LOC103835965, LOC103835967, LOC103835997, LOC103836011, LOC103836016, LOC103836025, LOC103836038, LOC103836051, LOC103836078, LOC103836129, LOC103836177, LOC103836198, LOC103836282, LOC103836284, LOC103836297,
LOC103836337, LOC103836394, LOC103836400, LOC103836440, LOC103836512, LOC103836514, LOC103836565, LOC103836609, LOC103836630, LOC103836638, LOC103836669, LOC103836703, LOC103836789, LOC103836848, LOC103836853, LOC103836892, LOC103836924, LOC103836944, LOC103836979, LOC103836981, LOC103837076, LOC103837155, LOC103837176, LOC103837186, LOC103837239,
LOC103837405, LOC103837437, LOC103837466, LOC103837476, LOC103837477, LOC103837503, LOC103837509, LOC103837540, LOC103837564, LOC103837571, LOC103837581, LOC103837601, LOC103837602, LOC103837603, LOC103837606, LOC103837667, LOC103837669, LOC103837704, LOC103837717, LOC103837738, LOC103837742, LOC103837776, LOC103837868, LOC103837871, LOC103837904,
LOC103837971, LOC103837974, LOC103838018, LOC103838020, LOC103838043, LOC103838060, LOC103838069, LOC103838070, LOC103838079, LOC103838095, LOC103838115, LOC103838116, LOC103838139, LOC103838140, LOC103838144, LOC103838223, LOC103838240, LOC103838340, LOC103838416, LOC103838515, LOC103838577, LOC103838606, LOC103838652, LOC103838763, LOC103838908,
LOC103838956, LOC103839021, LOC103839024, LOC103839030, LOC103839051, LOC103839067, LOC103839096, LOC103839105, LOC103839107, LOC103839176, LOC103839189, LOC103839198, LOC103839265, LOC103839321, LOC103839325, LOC103839436, LOC103839501, LOC103839511, LOC103839539, LOC103839604, LOC103839622, LOC103839679, LOC103839746, LOC103839780, LOC103839813,
LOC103839815, LOC103839903, LOC103840190, LOC103840391, LOC103840392, LOC103840406, LOC103840431, LOC103840453, LOC103840485, LOC103840509, LOC103840528, LOC103840607, LOC103840646, LOC103840678, LOC103840710, LOC103840715, LOC103840717, LOC103840782, LOC103840802, LOC103840828, LOC103840841, LOC103840945, LOC103840966, LOC103841019, LOC103841059,
LOC103841124, LOC103841160, LOC103841216, LOC103841232, LOC103841233, LOC103841284, LOC103841308, LOC103841311, LOC103841360, LOC103841361, LOC103841367, LOC103841368, LOC103841396, LOC103841437, LOC103841511, LOC103841528, LOC103841554, LOC103841570, LOC103841579, LOC103841624, LOC103841694, LOC103841699, LOC103841706, LOC103841707, LOC103841764,
LOC103841808, LOC103841829, LOC103841843, LOC103841927, LOC103841960, LOC103842045, LOC103842067, LOC103842068, LOC103842081, LOC103842092, LOC103842098, LOC103842112, LOC103842129, LOC103842175, LOC103842177, LOC103842178, LOC103842183, LOC103842199, LOC103842255, LOC103842306, LOC103842317, LOC103842343, LOC103842358, LOC103842498, LOC103842499,
LOC103842503, LOC103842508, LOC103842535, LOC103842541, LOC103842542, LOC103842550, LOC103842575, LOC103842581, LOC103842588, LOC103842689, LOC103842690, LOC103842696, LOC103842716, LOC103842753, LOC103842778, LOC103842785, LOC103842811, LOC103842846, LOC103842850, LOC103842855, LOC103842896, LOC103842904, LOC103842925, LOC103843027, LOC103843028,
LOC103843051, LOC103843098, LOC103843121, LOC103843143, LOC103843146, LOC103843177, LOC103843356, LOC103843434, LOC103843447, LOC103843464, LOC103843500, LOC103843518, LOC103843546, LOC103843547, LOC103843591, LOC103843593, LOC103843633, LOC103843638, LOC103843649, LOC103843670, LOC103843671, LOC103843672, LOC103843674, LOC103843681, LOC103843765,
LOC103843771, LOC103843775, LOC103843805, LOC103843814, LOC103843827, LOC103843828, LOC103843955, LOC103843956, LOC103843958, LOC103843965, LOC103843969, LOC103843972, LOC103843974, LOC103844015, LOC103844019, LOC103844040, LOC103844062, LOC103844063, LOC103844080, LOC103844101, LOC103844149, LOC103844177, LOC103844178, LOC103844206, LOC103844233,
LOC103844234, LOC103844259, LOC103844320, LOC103844321, LOC103844332, LOC103844400, LOC103844401, LOC103844489, LOC103844490, LOC103844513, LOC103844515, LOC103844523, LOC103844558, LOC103844560, LOC103844582, LOC103844636, LOC103844698, LOC103844699, LOC103844776, LOC103844789, LOC103844839, LOC103844845, LOC103844986, LOC103845000, LOC103845003,
LOC103845047, LOC103845084, LOC103845095, LOC103845099, LOC103845100, LOC103845174, LOC103845181, LOC103845249, LOC103845250, LOC103845252, LOC103845265, LOC103845271, LOC103845307, LOC103845380, LOC103845519, LOC103845603, LOC103845618, LOC103845619, LOC103845623, LOC103845672, LOC103845700, LOC103845706, LOC103845712, LOC103845713, LOC103845777,
LOC103845804, LOC103845826, LOC103845888, LOC103845930, LOC103846005, LOC103846141, LOC103846208, LOC103846211, LOC103846231, LOC103846258, LOC103846285, LOC103846289, LOC103846293, LOC103846295, LOC103846352, LOC103846374, LOC103846383, LOC103846388, LOC103846400, LOC103846403, LOC103846468, LOC103846476, LOC103846514, LOC103846520, LOC103846579,
LOC103846641, LOC103846643, LOC103846661, LOC103846694, LOC103846702, LOC103846729, LOC103846730, LOC103846753, LOC103846757, LOC103846760, LOC103846816, LOC103846817, LOC103846822, LOC103846843, LOC103846871, LOC103846872, LOC103846873, LOC103846874, LOC103846898, LOC103846906, LOC103846909, LOC103846943, LOC103846968, LOC103846975, LOC103846977,
LOC103846996, LOC103846999, LOC103847001, LOC103847052, LOC103847073, LOC103847083, LOC103847087, LOC103847090, LOC103847119, LOC103847121, LOC103847123, LOC103847133, LOC103847151, LOC103847174, LOC103847203, LOC103847204, LOC103847236, LOC103847245, LOC103847250, LOC103847268, LOC103847272, LOC103847317, LOC103847360, LOC103847362, LOC103847414,
LOC103847417, LOC103847419, LOC103847420, LOC103847442, LOC103847452, LOC103847462, LOC103847483, LOC103847525, LOC103847541, LOC103847552, LOC103847558, LOC103847564, LOC103847575, LOC103847576, LOC103847581, LOC103847670, LOC103847690, LOC103847841, LOC103847968, LOC103847982, LOC103848014, LOC103848033, LOC103848046, LOC103848074, LOC103848166,
LOC103848231, LOC103848258, LOC103848511, LOC103848617, LOC103848765, LOC103848861, LOC103848870, LOC103848914, LOC103848933, LOC103849064, LOC103849071, LOC103849146, LOC103849148, LOC103849153, LOC103849206, LOC103849243, LOC103849290, LOC103849359, LOC103849416, LOC103849485, LOC103849564, LOC103849598, LOC103849638, LOC103849665, LOC103849710,
LOC103849728, LOC103849768, LOC103849901, LOC103849912, LOC103850040, LOC103850074, LOC103850178, LOC103850180, LOC103850226, LOC103850233, LOC103850236, LOC103850318, LOC103850356, LOC103850396, LOC103850402, LOC103850415, LOC103850454, LOC103850471, LOC103850513, LOC103850517, LOC103850545, LOC103850584, LOC103850585, LOC103850602, LOC103850620,
LOC103850676, LOC103850708, LOC103850779, LOC103850780, LOC103850793, LOC103850804, LOC103850821, LOC103850857, LOC103850872, LOC103850875, LOC103850953, LOC103850961, LOC103850985, LOC103851009, LOC103851028, LOC103851032, LOC103851069, LOC103851096, LOC103851114, LOC103851121, LOC103851125, LOC103851208, LOC103851210, LOC103851214, LOC103851296,
LOC103851301, LOC103851314, LOC103851319, LOC103851332, LOC103851346, LOC103851385, LOC103851405, LOC103851427, LOC103851526, LOC103851570, LOC103851606, LOC103851649, LOC103851657, LOC103851746, LOC103851752, LOC103851764, LOC103851782, LOC103851798, LOC103851799, LOC103851803, LOC103851867, LOC103851903, LOC103851924, LOC103852010, LOC103852042,
LOC103852049, LOC103852053, LOC103852060, LOC103852069, LOC103852153, LOC103852176, LOC103852423, LOC103852481, LOC103852523, LOC103852551, LOC103852638, LOC103852670, LOC103852672, LOC103852706, LOC103852714, LOC103852725, LOC103852792, LOC103852845, LOC103852869, LOC103852880, LOC103853012, LOC103853045, LOC103853069, LOC103853083, LOC103853097,
LOC103853218, LOC103853229, LOC103853231, LOC103853257, LOC103853266, LOC103853276, LOC103853296, LOC103853303, LOC103853336, LOC103853367, LOC103853422, LOC103853469, LOC103853481, LOC103853496, LOC103853829, LOC103853831, LOC103853859, LOC103853903, LOC103853973, LOC103854005, LOC103854015, LOC103854065, LOC103854137, LOC103854213, LOC103854266,
LOC103854303, LOC103854334, LOC103854344, LOC103854349, LOC103854362, LOC103854395, LOC103854496, LOC103854524, LOC103854554, LOC103854575, LOC103854618, LOC103854633, LOC103854634, LOC103854779, LOC103854940, LOC103854982, LOC103854992, LOC103855039, LOC103855085, LOC103855131, LOC103855135, LOC103855136, LOC103855167, LOC103855195, LOC103855214,
LOC103855215, LOC103855268, LOC103855275, LOC103855290, LOC103855322, LOC103855327, LOC103855380, LOC103855410, LOC103855411, LOC103855416, LOC103855425, LOC103855445, LOC103855447, LOC103855498, LOC103855502, LOC103855518, LOC103855522, LOC103855570, LOC103855617, LOC103855618, LOC103855637, LOC103855707, LOC103855756, LOC103855785, LOC103855817,
LOC103855818, LOC103855845, LOC103855876, LOC103855880, LOC103855882, LOC103855936, LOC103855940, LOC103855964, LOC103856080, LOC103856190, LOC103856249, LOC103856268, LOC103856301, LOC103856304, LOC103856312, LOC103856328, LOC103856361, LOC103856370, LOC103856378, LOC103856493, LOC103856545, LOC103856557, LOC103856689, LOC103856715, LOC103856717,
LOC103856750, LOC103856835, LOC103856869, LOC103856889, LOC103856894, LOC103857077, LOC103857128, LOC103857182, LOC103857196, LOC103857198, LOC103857241, LOC103857243, LOC103857361, LOC103857372, LOC103857373, LOC103857379, LOC103857383, LOC103857393, LOC103857395, LOC103857402, LOC103857406, LOC103857489, LOC103857520, LOC103857547, LOC103857554,
LOC103857555, LOC103857597, LOC103857606, LOC103857607, LOC103857659, LOC103857686, LOC103857745, LOC103857775, LOC103857896, LOC103857969, LOC103857998, LOC103858048, LOC103858112, LOC103858114, LOC103858123, LOC103858203, LOC103858221, LOC103858240, LOC103858432, LOC103858474, LOC103858479, LOC103858508, LOC103858515, LOC103858540, LOC103858545,
LOC103858562, LOC103858583, LOC103858597, LOC103858682, LOC103858799, LOC103858863, LOC103858867, LOC103858900, LOC103858908, LOC103858915, LOC103858984, LOC103858995, LOC103858996, LOC103859024, LOC103859028, LOC103859044, LOC103859047, LOC103859060, LOC103859062, LOC103859084, LOC103859086, LOC103859102, LOC103859103, LOC103859109, LOC103859125,
LOC103859128, LOC103859132, LOC103859161, LOC103859235, LOC103859238, LOC103859265, LOC103859270, LOC103859287, LOC103859288, LOC103859290, LOC103859293, LOC103859294, LOC103859302, LOC103859307, LOC103859308, LOC103859319, LOC103859322, LOC103859327, LOC103859331, LOC103859388, LOC103859404, LOC103859409, LOC103859410, LOC103859411, LOC103859413,
LOC103859418, LOC103859554, LOC103859627, LOC103859653, LOC103859688, LOC103859748, LOC103859751, LOC103859752, LOC103859759, LOC103859761, LOC103859770, LOC103859808, LOC103859855, LOC103859895, LOC103859954, LOC103860007, LOC103860037, LOC103860073, LOC103860157, LOC103860192, LOC103860306, LOC103860312, LOC103860359, LOC103860410, LOC103860443,
LOC103860488, LOC103860516, LOC103860523, LOC103860540, LOC103860557, LOC103860558, LOC103860637, LOC103860646, LOC103860691, LOC103860749, LOC103860804, LOC103860812, LOC103860826, LOC103860878, LOC103860892, LOC103860907, LOC103860950, LOC103861038, LOC103861040, LOC103861071, LOC103861075, LOC103861077, LOC103861113, LOC103861182, LOC103861245,
LOC103861246, LOC103861247, LOC103861350, LOC103861441, LOC103861512, LOC103861568, LOC103861569, LOC103861600, LOC103861618, LOC103861671, LOC103861678, LOC103861695, LOC103861705, LOC103861812, LOC103861815, LOC103861891, LOC103861911, LOC103862009, LOC103862024, LOC103862100, LOC103862101, LOC103862233, LOC103862248, LOC103862267, LOC103862295,
LOC103862302, LOC103862372, LOC103862375, LOC103862411, LOC103862412, LOC103862420, LOC103862481, LOC103862486, LOC103862490, LOC103862568, LOC103862617, LOC103862621, LOC103862679, LOC103862717, LOC103862719, LOC103862746, LOC103862768, LOC103862769, LOC103862853, LOC103862904, LOC103862917, LOC103862927, LOC103862970, LOC103862982, LOC103863100,
LOC103863124, LOC103863131, LOC103863221, LOC103863245, LOC103863261, LOC103863277, LOC103863315, LOC103863374, LOC103863384, LOC103863405, LOC103863424, LOC103863425, LOC103863426, LOC103863427, LOC103863428, LOC103863495, LOC103863507, LOC103863738, LOC103863744, LOC103863746, LOC103863807, LOC103863853, LOC103863868, LOC103863966, LOC103864015,
LOC103864032, LOC103864038, LOC103864088, LOC103864093, LOC103864160, LOC103864169, LOC103864199, LOC103864256, LOC103864260, LOC103864263, LOC103864265, LOC103864270, LOC103864291, LOC103864292, LOC103864295, LOC103864310, LOC103864465, LOC103864541, LOC103864672, LOC103864688, LOC103864699, LOC103864740, LOC103864743, LOC103864788, LOC103864873,
LOC103864885, LOC103865027, LOC103865181, LOC103865246, LOC103865283, LOC103865311, LOC103865327, LOC103865340, LOC103865395, LOC103865411, LOC103865428, LOC103865438, LOC103865484, LOC103865527, LOC103865531, LOC103865559, LOC103865588, LOC103865589, LOC103865593, LOC103865604, LOC103865643, LOC103865646, LOC103865677, LOC103865678, LOC103865704,
LOC103865722, LOC103865723, LOC103865746, LOC103865747, LOC103865774, LOC103865786, LOC103865828, LOC103865835, LOC103865867, LOC103865906, LOC103865917, LOC103865991, LOC103866018, LOC103866030, LOC103866102, LOC103866103, LOC103866106, LOC103866117, LOC103866118, LOC103866208, LOC103866237, LOC103866241, LOC103866274, LOC103866282, LOC103866309,
LOC103866347, LOC103866353, LOC103866366, LOC103866383, LOC103866402, LOC103866460, LOC103866464, LOC103866471, LOC103866492, LOC103866532, LOC103866559, LOC103866593, LOC103866620, LOC103866632, LOC103866672, LOC103866759, LOC103866766, LOC103866772, LOC103866785, LOC103866793, LOC103866795, LOC103866853, LOC103866854, LOC103866875, LOC103866896,
LOC103866935, LOC103866981, LOC103867058, LOC103867060, LOC103867085, LOC103867103, LOC103867114, LOC103867174, LOC103867272, LOC103867324, LOC103867329, LOC103867345, LOC103867359, LOC103867378, LOC103867407, LOC103867418, LOC103867502, LOC103867503, LOC103867518, LOC103867519, LOC103867521, LOC103867536, LOC103867588, LOC103867665, LOC103867700,
LOC103867702, LOC103867708, LOC103867715, LOC103867752, LOC103867765, LOC103867839, LOC103867867, LOC103867877, LOC103867948, LOC103867960, LOC103867968, LOC103868064, LOC103868098, LOC103868110, LOC103868237, LOC103868279, LOC103868359, LOC103868377, LOC103868382, LOC103868409, LOC103868431, LOC103868498, LOC103868499, LOC103868500, LOC103868558,
LOC103868607, LOC103868608, LOC103868617, LOC103868618, LOC103868649, LOC103868684, LOC103868757, LOC103868931, LOC103868950, LOC103868951, LOC103868982, LOC103869018, LOC103869034, LOC103869042, LOC103869084, LOC103869116, LOC103869122, LOC103869123, LOC103869265, LOC103869362, LOC103869375, LOC103869377, LOC103869412, LOC103869449, LOC103869454,
LOC103869485, LOC103869509, LOC103869531, LOC103869541, LOC103869555, LOC103869566, LOC103869567, LOC103869578, LOC103869595, LOC103869601, LOC103869657, LOC103869669, LOC103869694, LOC103869699, LOC103869718, LOC103869852, LOC103869935, LOC103869940, LOC103869941, LOC103869999, LOC103870011, LOC103870023, LOC103870046, LOC103870083, LOC103870104,
LOC103870140, LOC103870154, LOC103870157, LOC103870185, LOC103870207, LOC103870223, LOC103870240, LOC103870253, LOC103870262, LOC103870274, LOC103870293, LOC103870297, LOC103870302, LOC103870305, LOC103870307, LOC103870308, LOC103870376, LOC103870388, LOC103870389, LOC103870456, LOC103870468, LOC103870491, LOC103870511, LOC103870529, LOC103870533,
LOC103870544, LOC103870563, LOC103870624, LOC103870633, LOC103870636, LOC103870666, LOC103870675, LOC103870725, LOC103870742, LOC103870778, LOC103870837, LOC103870873, LOC103870888, LOC103870915, LOC103870916, LOC103870917, LOC103870942, LOC103870973, LOC103870976, LOC103870995, LOC103871013, LOC103871034, LOC103871093, LOC103871135, LOC103871138,
LOC103871151, LOC103871190, LOC103871228, LOC103871284, LOC103871371, LOC103871373, LOC103871408, LOC103871418, LOC103871426, LOC103871434, LOC103871466, LOC103871514, LOC103871526, LOC103871554, LOC103871561, LOC103871564, LOC103871618, LOC103871620, LOC103871628, LOC103871738, LOC103871750, LOC103871761, LOC103871868, LOC103871882, LOC103871898,
LOC103871963, LOC103871964, LOC103872024, LOC103872035, LOC103872038, LOC103872046, LOC103872088, LOC103872118, LOC103872124, LOC103872208, LOC103872226, LOC103872306, LOC103872315, LOC103872323, LOC103872332, LOC103872336, LOC103872390, LOC103872434, LOC103872447, LOC103872468, LOC103872473, LOC103872511, LOC103872538, LOC103872539, LOC103872548,
LOC103872567, LOC103872571, LOC103872590, LOC103872591, LOC103872604, LOC103872635, LOC103872656, LOC103872709, LOC103872735, LOC103872745, LOC103872759, LOC103872785, LOC103872846, LOC103872855, LOC103872904, LOC103872921, LOC103872938, LOC103872950, LOC103873001, LOC103873002, LOC103873043, LOC103873049, LOC103873088, LOC103873141, LOC103873170,
LOC103873188, LOC103873196, LOC103873205, LOC103873215, LOC103873224, LOC103873294, LOC103873295, LOC103873310, LOC103873407, LOC103873486, LOC103873515, LOC103873533, LOC103873536, LOC103873555, LOC103873560, LOC103873568, LOC103873633, LOC103873726, LOC103873727, LOC103873732, LOC103873754, LOC103873755, LOC103873803, LOC103873845, LOC103873859,
LOC103873861, LOC103873878, LOC103873937, LOC103873938, LOC103873957, LOC103873976, LOC103873979, LOC103873992, LOC103874033, LOC103874040, LOC103874059, LOC103874085, LOC103874086, LOC103874147, LOC103874166, LOC103874210, LOC103874327, LOC103874343, LOC103874351, LOC103874363, LOC103874364, LOC103874382, LOC103874415, LOC103874455, LOC103874506,
LOC103874533, LOC103874539, LOC103874540, LOC103874564, LOC103874743, LOC103874902, LOC103874907, LOC103874909, LOC103875031, LOC103875084, LOC103875097, LOC103875123, LOC103875164, LOC103875220, LOC103875226, LOC103875247, LOC103875259, LOC103875287, LOC103875289, LOC103875290, LOC103875416, LOC103875430, LOC103875451, LOC103875460, TRNAA-CGC,
TRNAA-UGC, TRNAC-GCA, TRNAE-CUC, TRNAG-GCC, TRNAH-GUG, TRNAI-AAU, TRNAI-GAU, TRNAI-UAU, TRNAK-CUU, TRNAK-UUU, TRNAL-AAG, TRNAL-CAG, TRNAM-CAU, TRNAN-GUU, TRNAP-UGG, TRNAQ-CUG, TRNAR-ACG, TRNAR-CCU, TRNAS-AGA, TRNAS-CGA, TRNAS-GCU, TRNAS-UGA, TRNASTOP-CUA, TRNAV-AAC, TRNAV-CAC
